Organism: Erigeron canadensis
Source: MapMan bin assignment (PLAZA 5.0)

Genes assigned to this bin (2):
- ECA236G4928
- ECA248G1970

MapMan bin: Phytohormone action > brassinosteroid > perception and signal transduction > protein kinase (BIN2)
Identifier: 11.3.2.3
Parent bin: Phytohormone action > brassinosteroid > perception and signal transduction
